A KEGG organism pathway
Organism: Branchiostoma floridae (Florida lancelet) (Eukaryotes > Animals > other Chordates > Cephalochordates)
Genes are placed on KEGG's reference pathway by orthology. The organism may not use every step.

[Reactions]
  1-Methylxanthine => 1-Methyluric acid. 1-Methylxanthine + H2O + Oxygen <=> 1-Methyluric acid + Hydrogen peroxide (R07942, EC 1.17.3.2). Catalysed by xanthine dehydrogenase/oxidase: 118404231, 118416437, 118425672, 118425674, 118426141, 118422838.
  1,3,7-Trimethyluric acid => 3,6,8-Trimethylallantoin. 1,3,7-Trimethyluric acid + Oxygen + 2 H2O <=> 3,6,8-Trimethylallantoin + CO2 + Hydrogen peroxide (R07981, EC 1.7.3.3). Catalysed by urate oxidase: 118421545.
  1,7-Dimethylxanthine => 1,7-Dimethyluric acid. 1,7-Dimethylxanthine + Oxygen + H2O <=> 1,7-Dimethyluric acid + Hydrogen peroxide (R07977, EC 1.17.3.2). Catalysed by xanthine dehydrogenase/oxidase: 118404231, 118416437, 118425672, 118425674, 118426141, 118422838.
  Theobromine => 3,7-Dimethyluric acid. Theobromine + H2O + Oxygen <=> 3,7-Dimethyluric acid + Hydrogen peroxide (R07978, EC 1.17.3.2). Catalysed by xanthine dehydrogenase/oxidase: 118404231, 118416437, 118425672, 118425674, 118426141, 118422838.
  7-Methylxanthine => 7-Methyluric acid. 7-Methylxanthine + Oxygen + H2O <=> 7-Methyluric acid + Hydrogen peroxide (R07979, EC 1.17.3.2). Catalysed by xanthine dehydrogenase/oxidase: 118404231, 118416437, 118425672, 118425674, 118426141, 118422838.

This pathway is Caffeine metabolism - Branchiostoma floridae (Florida lancelet).
KEGG pathway bfo00232
Class: Metabolism > Biosynthesis of other secondary metabolites
